Organism: Chryseobacterium shigense. Proteins placed by automatic annotation (unreviewed entries).

Sub-pathway: chorismate from D-erythrose 4-phosphate and phosphoenolpyruvate
Step 3 of 7: 3-dehydroquinate dehydratase (EC 4.2.1.10). Genes: aroQ (SAMN05421639_103298, A0A1N7IEF7), aroQ (HNP36_002776, A0A841NAF5)
  3-dehydroquinate = 3-dehydroshikimate + H2O [RHEA:21096]
Step 5 of 7: shikimate kinase (EC 2.7.1.71). Genes: aroK (SAMN05421639_106240, A0A1N7JGU0), aroK (HNP36_003463, A0A841NCG3)
  shikimate + ATP = 3-phosphoshikimate + ADP + H(+) [RHEA:13121]
Step 6 of 7: 3-phosphoshikimate 1-carboxyvinyltransferase (EC 2.5.1.19). Genes: SAMN05421639_11123 (A0A1N7KIE2), HNP36_003765 (A0A841N7R6)
  3-phosphoshikimate + phosphoenolpyruvate = 5-O-(1-carboxyvinyl)-3-phosphoshikimate + phosphate [RHEA:21256]
Step 7 of 7: chorismate synthase (EC 4.2.3.5). Genes: aroC (SAMN05421639_104395, A0A1N7IQE0), aroC (HNP36_003110, A0A841NBG4)
  5-O-(1-carboxyvinyl)-3-phosphoshikimate = chorismate + phosphate [RHEA:21020]

Pathway: chorismate biosynthesis (metabolic intermediate biosynthesis) in Chryseobacterium shigense.
